# RNA polymerase - Bartonella tribocorum BM1374166
KEGG pathway btx03020
Organism: Bartonella tribocorum BM1374166 (Prokaryotes > Bacteria > Alphaproteobacteria > Bartonella)
Projected from a reference pathway through KEGG orthologs, so not all of it need apply to this organism.
Class: Genetic Information Processing > Transcription

## Genes
  rpoB (BM1374166_00837): DNA-directed RNA polymerase subunit beta [K03043; EC 2.7.7.6]
  rpoC (BM1374166_00838): DNA-directed RNA polymerase subunit beta' [K03046; EC 2.7.7.6]
  rpoA (BM1374166_01418): DNA-directed RNA polymerase subunit alpha [K03040; EC 2.7.7.6]
  rpoZ (BM1374166_00722): DNA-directed RNA polymerase subunit omega [K03060; EC 2.7.7.6]
